Organism: Magnolia biondii
Source: MapMan bin assignment (PLAZA 5.0)

Genes assigned to this bin (1):
- MBI01_g15492_MAGBIO

MapMan bin: RNA processing > organelle machinery > RNA modification > C-to-U RNA editing > PPR-type RNA editing factor activities > RNA editing factor (ECB2/VAC1)
Identifier: 16.11.3.3.4.42
Parent bin: RNA processing > organelle machinery > RNA modification > C-to-U RNA editing > PPR-type RNA editing factor activities
